L-isoleucine biosynthesis I (from threonine)

Organism: Triticum urartu
Source: WheataCyc enzyme list, placed on PMN pathways by enzyme name (computationally predicted pathway/genome database)

Identifier: ILEUSYN-PWY
Pathway class: L-isoleucine Biosynthesis
Part of: superpathway of branched chain amino acid biosynthesis; superpathway of L-isoleucine biosynthesis I; superpathway of isoleucine and valine biosynthesis
Linked pathways: L-threonine -> L-threonine biosynthesis
Evidence in the reference record: experimental

Summary (from the reference record of this pathway):
All three branched-chain amino acids, leucine, isoleucine and valine, are essential amino acids, which human and animals must obtain from their diet. The biosynthesis pathways in plants are largely inferred from microbial pathways. Valine and leucine are both derived from pyruvate. Their biosynthesis shares the same initial steps. On the other hand, isoleucine is derived from threonine. However, the isoleucine biosynthesis pathway is almost parallel to valine biosynthesis, except for its first step which involves a threonine deaminase. These two pathways share four common enzymes, each enzyme has dual substrate specificity. Many steps in the branched-chain amino acid biosynthesis pathways are commercially significant targets for herbicides. They include threonine deaminase, acetolactate synthase, and ketol-acid reductoisomerase. This pathway occurs in plastids.

Reaction steps:
1. L-threonine => (Z)-2-aminobutenoate + H2O (RXN-15122)
   enzyme: threonine deaminase, encoded by TuG1812S0002968500.01, TuG1812G0500000276.01
2. (Z)-2-aminobutenoate => 2-iminobutanoate (RXN-15121; spontaneous)
3. 2-iminobutanoate + H2O => 2-oxobutanoate + ammonium (EC 3.5.99.10; RXN-15123; spontaneous)
   follows step 1
4. H+ + pyruvate + 2-oxobutanoate => (S)-2-aceto-2-hydroxybutanoate + CO2 (EC 2.2.1.6; ACETOOHBUTSYN-RXN)
   no enzyme is linked to this step in the database
   follows step 1
5. H+ + (S)-2-aceto-2-hydroxybutanoate + NADPH => (R)-2,3-dihydroxy-3-methylpentanoate + NADP+ (EC 1.1.1.86; ACETOOHBUTREDUCTOISOM-RXN)
   no enzyme is linked to this step in the database
6. (R)-2,3-dihydroxy-3-methylpentanoate => (3S)-3-methyl-2-oxopentanoate + H2O (EC 4.2.1.9; DIHYDROXYMETVALDEHYDRAT-RXN)
   no enzyme is linked to this step in the database
7. L-glutamate + (3S)-3-methyl-2-oxopentanoate => L-isoleucine + 2-oxoglutarate (EC 2.6.1.42; BRANCHED-CHAINAMINOTRANSFERILEU-RXN)
   no enzyme is linked to this step in the database

Genes (2): TuG1812S0002968500.01, TuG1812G0500000276.01
